Hydrogen sulfide biosynthesis in Streptomyces caeruleatus

Class: Sulfur metabolism. Proteins placed by automatic annotation (unreviewed entries).

Sub-pathway: sulfite from sulfate
Step 2 of 3: adenylyl-sulfate kinase (EC 2.7.1.25). Genes: cysC (AQJ67_17790, A0A101U2T5)
  adenosine 5'-phosphosulfate + ATP = 3'-phosphoadenylyl sulfate + ADP + H(+) [RHEA:24152]
